Histidine metabolism in Sphingomonas taxi ATCC 55669
Subsystem of EMBL GEMs Sphingomonas taxi ATCC 55669, a genome-scale metabolic model of Sphingomonas taxi ATCC 55669. It holds 10 reactions and 12 genes.
The model file names no subsystems; reactions are grouped by the subsystem or pathway that their identifiers have in BiGG, VMH, KEGG or MetaCyc, so a group may be only a fragment of its pathway.

1. Histidinol-phosphatase, EC 3.1.3.15
   H2O + L-Histidinol phosphate → L-Histidinol + Phosphate  (cytosol)
   Genes: WP_038660333.1

2. Histidinol dehydrogenase, EC 1.1.1.23
   H2O + L-Histidinol + 2 Nicotinamide adenine dinucleotide → 3 H+ + L-Histidine + 2 Nicotinamide adenine dinucleotide - reduced  (cytosol)
   Genes: WP_038662355.1 or WP_038662358.1

3. N-Formyl-L-glutamate amidohydrolase, EC 3.5.1.68
   H2O + N-Formyl-L-glutamate → Formate + L-Glutamate + 2 H+  (cytosol)
   Genes: WP_052075649.1

4. Phosphoribosylpyrophosphate synthetase, EC 2.7.6.1
   ATP + Alpha-D-Ribose 5-phosphate ⇌ AMP + H+ + 5-Phospho-alpha-D-ribose 1-diphosphate  (cytosol)
   Genes: WP_038664159.1

5. ATP phosphoribosyltransferase, EC 2.4.2.17
   ATP + 5-Phospho-alpha-D-ribose 1-diphosphate → Diphosphate + 1-(5-Phosphoribosyl)-ATP  (cytosol)
   Genes: WP_038662352.1

6. Phosphoribosyl-ATP pyrophosphatase, EC 3.6.1.31
   H2O + 1-(5-Phosphoribosyl)-ATP → H+ + Diphosphate + 1-(5-Phosphoribosyl)-AMP  (cytosol)
   Genes: WP_038659086.1 or WP_038662896.1

7. Phosphoribosyl-AMP cyclohydrolase, EC 3.5.4.19
   H2O + 1-(5-Phosphoribosyl)-AMP → 1-(5-Phosphoribosyl)-5-[(5-phosphoribosylamino)methylideneamino]imidazole-4-carboxamide  (cytosol)
   Genes: WP_038659086.1

8. 1-(5-phosphoribosyl)-5-[(5-phosphoribosylamino)methylideneamino)imidazole-4-carboxamide isomerase, EC 5.3.1.16
   1-(5-Phosphoribosyl)-5-[(5-phosphoribosylamino)methylideneamino]imidazole-4-carboxamide ⇌ 5-[(5-phospho-1-deoxyribulos-1-ylamino)methylideneamino]-1-(5-phosphoribosyl)imidazole-4-carboxamide  (cytosol)
   Genes: WP_038662886.1

9. Imidazole-glycerol-3-phosphate synthase, EC 4.1.3.-
   L-Glutamine + 5-[(5-phospho-1-deoxyribulos-1-ylamino)methylideneamino]-1-(5-phosphoribosyl)imidazole-4-carboxamide → 5-Amino-1-(5-Phospho-D-ribosyl)imidazole-4-carboxamide + D-erythro-1-(Imidazol-4-yl)glycerol 3-phosphate + L-Glutamate + H+  (cytosol)
   Genes: WP_038662882.1 or WP_038662889.1 or (WP_038662882.1 and WP_038662889.1)

10. Imidazoleglycerol-phosphate dehydratase, EC 4.2.1.19
   D-erythro-1-(Imidazol-4-yl)glycerol 3-phosphate → H2O + 3-(Imidazol-4-yl)-2-oxopropyl phosphate  (cytosol)
   Genes: WP_038662876.1